Clusters of the STRING functional association network
Organism: Oryza sativa Japonica Group
Each line gives the genes, then the name.

Q0DP01_ORYSJ, Q10LN2_ORYSJ, Q10LN4_ORYSJ, Q6Z7S9_ORYSJ, P0618H09.13 -> Phylloplanin-like, and Response to reactive oxygen species
A0A0P0W2D1, A0A0P0WS02, A0A0P0XCU0, Q6EPG4_ORYSJ, Q6YW96_ORYSJ -> Mixed, incl. bHLH-MYC and R2R3-MYB transcription factors N-terminal, and Transcription factor TGA like domain
A0A0P0WXE1, A0A0P0XIU0, A0A0P0XVJ5, Q0DZR2_ORYSJ, Q0JHH0_ORYSJ, Q10E24_ORYSJ, Q2QXF5_ORYSJ, Q5VRZ6_ORYSJ, Q60ED7_ORYSJ, Q69P61_ORYSJ, Q69YD2_ORYSJ, Q6YX04_ORYSJ, Q6ZCS9_ORYSJ, Q7XIJ8_ORYSJ, Q7XUE9_ORYSJ -> Mixed, incl. Glycolipid transfer protein domain, and AGC-kinase, C-terminal
A0A0P0XIU0, Q10E24_ORYSJ, Q5VRZ6_ORYSJ, Q60ED7_ORYSJ, Q7XIJ8_ORYSJ -> Glycolipid transfer protein domain, and Negative regulation of plant-type hypersensitive response
A0A0P0WXE1, Q0JHH0_ORYSJ, Q2QXF5_ORYSJ, Q69P61_ORYSJ, Q6YX04_ORYSJ -> Protein NDR1-like, and Protein BRANCHLESS TRICHOME-like
A0A0P0VV20, A0A0P0X8C0, Q67VC7_ORYSJ, Q75KR0_ORYSJ, Q8GRW3_ORYSJ -> ZCF37, and Zinc-binding domain present in Lin-11, Isl-1, Mec-3.
A0A0N7KML4, A0A0N7KT63, A0A0P0VSN7, A0A0P0WZY1, A0A0P0X6Y8, A0A0P0X796, A0A0P0XR78, A0A0P0Y368, A0A0P0Y370, A0A0P0Y3C5, A0A0P0Y3Z9, A0A0P0Y414, A0A0P0Y416, A0A0P0Y493, C7J8E0_ORYSJ, Q0DUV5_ORYSJ, Q0JDH5_ORYSJ, Q10CG2_ORYSJ, Q10RZ6_ORYSJ, Q2R1N5_ORYSJ, Q2R4X0_ORYSJ, Q5JCW0_ORYSJ, Q688J0_ORYSJ, Q69P78_ORYSJ, Q69Q43_ORYSJ, OsJ_011680, Q6K6Z8_ORYSJ, Q7X6W1_ORYSJ, Q7XUK1_ORYSJ -> Mixed, incl. Domain of unknown function DUF629, and HIRAN domain
A0A0P0VSN7, A0A0P0WZY1, A0A0P0X6Y8, A0A0P0X796, A0A0P0XR78, A0A0P0Y368, A0A0P0Y370, A0A0P0Y3C5, A0A0P0Y3Z9, A0A0P0Y414, A0A0P0Y416, A0A0P0Y493, C7J8E0_ORYSJ, Q0DUV5_ORYSJ, Q0JDH5_ORYSJ, Q10CG2_ORYSJ, Q2R1N5_ORYSJ, Q2R4X0_ORYSJ, Q69P78_ORYSJ, OsJ_011680, Q7XUK1_ORYSJ -> Mixed, incl. Domain of unknown function DUF629, and HIRAN domain
A0A0P0VSN7, A0A0P0WZY1, A0A0P0X796, A0A0P0Y368, A0A0P0Y370, A0A0P0Y3C5, A0A0P0Y3Z9, A0A0P0Y416, A0A0P0Y493, Q0DUV5_ORYSJ, Q0JDH5_ORYSJ, Q10CG2_ORYSJ, Q2R4X0_ORYSJ, Q69P78_ORYSJ, OsJ_011680, Q7XUK1_ORYSJ -> Mixed, incl. Domain of unknown function DUF629, and HIRAN domain
A0A0P0Y416, A0A0P0Y493, Q0DUV5_ORYSJ, Q2R4X0_ORYSJ, OsJ_011680 -> Domain of unknown function DUF629, and Ubiquitin carboxyl-terminal hydrolase
A0A0P0VSN7, Q0JDH5_ORYSJ, Q10CG2_ORYSJ, Q69P78_ORYSJ, Q7XUK1_ORYSJ -> Mixed, incl. HIRAN domain, and Response to monoamine
A0A0N7KG06, A0A0N7KG47, A0A0N7KH43, A0A0N7KLZ0, A0A0N7KQT7, A0A0N7KRZ4, A0A0P0VC22, A0A0P0VID1, A0A0P0W0B5, A0A0P0WDR2, A0A0P0WU10, A0A0P0WV15, A0A0P0WVN6, A0A0P0WYF5, A0A0P0XIG8, A0A0P0XPP3, A0A0P0Y2E3, A0A0P0Y3R7, A0A0P0YB26, A0A0P0YB85, C7J7X6_ORYSJ, Q0DBY8_ORYSJ, Q0DEH1_ORYSJ, Q0DF38_ORYSJ, Q0DI08_ORYSJ, Q0IQ11_ORYSJ, Q0J7Y1_ORYSJ, Q0JGE6_ORYSJ, Q0JI57_ORYSJ, Q2QXJ5_ORYSJ, Q2QY17_ORYSJ, Q2RAS8_ORYSJ, Q2RB12_ORYSJ, Q5NA51_ORYSJ, OsJ_00919, NAC076, Q60DT9_ORYSJ, Q65X78_ORYSJ, Q69JZ3_ORYSJ, Q69V70_ORYSJ, PPT1, Q6K225_ORYSJ, Q6K5X9_ORYSJ, Q6YYC6_ORYSJ, Q6Z418_ORYSJ, Q6ZJN0_ORYSJ, Q7G2B5_ORYSJ, HOX14, Q7XKA0_ORYSJ, Q7XMJ7_ORYSJ, Q84JT2_ORYSJ, BLE3, Q8S283_ORYSJ, Q8S2F4_ORYSJ, P0028E10.8 -> Mixed, incl. Sugar phosphate transporter domain, and CRIB domain-containing protein RIC2/4
A0A0N7KG06, A0A0N7KG47, A0A0N7KH43, A0A0N7KLZ0, A0A0N7KQT7, A0A0N7KRZ4, A0A0P0VC22, A0A0P0VID1, A0A0P0W0B5, A0A0P0WDR2, A0A0P0WU10, A0A0P0WYF5, A0A0P0XIG8, A0A0P0XPP3, A0A0P0Y2E3, A0A0P0Y3R7, C7J7X6_ORYSJ, Q0DBY8_ORYSJ, Q0DEH1_ORYSJ, Q0DF38_ORYSJ, Q0DI08_ORYSJ, Q0IQ11_ORYSJ, Q0JI57_ORYSJ, Q2QXJ5_ORYSJ, Q2QY17_ORYSJ, Q2RAS8_ORYSJ, Q2RB12_ORYSJ, Q5NA51_ORYSJ, OsJ_00919, Q60DT9_ORYSJ, Q65X78_ORYSJ, Q69JZ3_ORYSJ, PPT1, Q6K225_ORYSJ, Q6K5X9_ORYSJ, Q6ZJN0_ORYSJ, Q7XKA0_ORYSJ, Q7XMJ7_ORYSJ, Q84JT2_ORYSJ, Q8S2F4_ORYSJ, P0028E10.8 -> Mixed, incl. Triose-phosphate Transporter family, and CRIB domain-containing protein RIC2/4
A0A0N7KG06, A0A0N7KH43, A0A0N7KLZ0, A0A0N7KRZ4, A0A0P0VC22, A0A0P0VID1, A0A0P0W0B5, A0A0P0WDR2, A0A0P0WYF5, A0A0P0Y2E3, A0A0P0Y3R7, C7J7X6_ORYSJ, Q0DBY8_ORYSJ, Q0DEH1_ORYSJ, Q0DF38_ORYSJ, Q0DI08_ORYSJ, Q0IQ11_ORYSJ, Q0JI57_ORYSJ, Q2QXJ5_ORYSJ, Q2QY17_ORYSJ, Q2RAS8_ORYSJ, Q5NA51_ORYSJ, OsJ_00919, Q60DT9_ORYSJ, Q69JZ3_ORYSJ, PPT1, Q6K225_ORYSJ, Q6K5X9_ORYSJ, Q6ZJN0_ORYSJ, Q7XKA0_ORYSJ, Q7XMJ7_ORYSJ, Q84JT2_ORYSJ, P0028E10.8 -> Mixed, incl. Triose-phosphate Transporter family, and CRIB domain-containing protein RIC2/4
A0A0N7KG06, A0A0N7KH43, A0A0N7KLZ0, A0A0N7KRZ4, A0A0P0VC22, A0A0P0W0B5, A0A0P0WDR2, A0A0P0WYF5, A0A0P0Y2E3, A0A0P0Y3R7, C7J7X6_ORYSJ, Q0DBY8_ORYSJ, Q0DEH1_ORYSJ, Q0DF38_ORYSJ, Q0IQ11_ORYSJ, Q0JI57_ORYSJ, Q2QXJ5_ORYSJ, Q2QY17_ORYSJ, Q2RAS8_ORYSJ, OsJ_00919, Q60DT9_ORYSJ, Q69JZ3_ORYSJ, PPT1, Q6K225_ORYSJ, Q6K5X9_ORYSJ, Q7XMJ7_ORYSJ, Q84JT2_ORYSJ, P0028E10.8 -> Mixed, incl. Triose-phosphate Transporter family, and CRIB domain-containing protein RIC2/4
A0A0N7KG06, A0A0N7KH43, A0A0N7KLZ0, A0A0N7KRZ4, A0A0P0VC22, A0A0P0W0B5, A0A0P0WDR2, A0A0P0WYF5, A0A0P0Y2E3, A0A0P0Y3R7, Q0DBY8_ORYSJ, Q0IQ11_ORYSJ, Q2QY17_ORYSJ, Q2RAS8_ORYSJ, OsJ_00919, Q69JZ3_ORYSJ, PPT1, Q6K225_ORYSJ, Q6K5X9_ORYSJ, Q84JT2_ORYSJ -> CRIB domain-containing protein RIC2/4, and Triose-phosphate Transporter family
A0A0N7KG06, A0A0P0VC22, A0A0P0W0B5, A0A0P0WYF5, A0A0P0Y2E3, A0A0P0Y3R7, Q0DBY8_ORYSJ, Q0IQ11_ORYSJ, Q2QY17_ORYSJ, Q2RAS8_ORYSJ, Q69JZ3_ORYSJ, Q6K225_ORYSJ, Q6K5X9_ORYSJ, Q84JT2_ORYSJ -> CRIB domain-containing protein RIC2/4, and Triose-phosphate Transporter family
A0A0P0V9J7, A0A0P0VWV8, BZIP46, BZIP23, TRAB1, SAPK6, SAPK10, SAPK1, SAPK5, P2C37_ORYSJ, SAPK7, SAPK8, ABI5 -> Abscisic acid signaling pathway, and Plant bZIP transcription factors
C7J7X6_ORYSJ, Q0DEH1_ORYSJ, Q0DF38_ORYSJ, Q0JI57_ORYSJ, P0028E10.8 -> UDP-xylose transmembrane transport, and Protein ENHANCED DISEASE RESISTANCE 2-like
A0A0P0VID1, Q0DI08_ORYSJ, Q5NA51_ORYSJ, Q6ZJN0_ORYSJ, Q7XKA0_ORYSJ -> UDP-glucose transmembrane transporter activity, and Trichome birefringence-like family
A0A0P0V9J7, BZIP23, SAPK5, SAPK7, SAPK8, ABI5 -> Abscisic acid signaling pathway
A0A0N7KG47, A0A0N7KQT7, A0A0P0WU10, A0A0P0XIG8, A0A0P0XPP3, Q2RB12_ORYSJ, Q65X78_ORYSJ, Q8S2F4_ORYSJ -> Mixed, incl. Atos-like, C-terminal, and TTHA0068-like superfamily
A0A0P0WV15, A0A0P0WVN6, A0A0P0YB26, A0A0P0YB85, Q0J7Y1_ORYSJ, Q0JGE6_ORYSJ, NAC076, Q69V70_ORYSJ, Q6YYC6_ORYSJ, Q6Z418_ORYSJ, Q7G2B5_ORYSJ, HOX14, BLE3, Q8S283_ORYSJ -> Mostly uncharacterized, incl. At4g28100-like, and Root cap development
A0A0P0WVN6, Q0J7Y1_ORYSJ, NAC076, Q69V70_ORYSJ, HOX14 -> Mixed, incl. Root cap development, and Response to herbicide
A0A0P0WV15, A0A0P0YB26, Q6YYC6_ORYSJ, Q6Z418_ORYSJ, Q8S283_ORYSJ -> Mixed, incl. At4g28100-like, and The RING-variant domain is a C4HC3 zinc-finger like motif found in a number of cellular and viral proteins. Some of these proteins have been shown both in vivo and in vitro to have ubiquitin E3 ligase activity.
A0A0P0WFQ5, A0A0P0XFD1, Q0D8X8_ORYSJ, OsJ_03424, Q67WY8_ORYSJ, P0028E10.1 -> Mixed, incl. Golgin subfamily A member 5, and Protein POLAR-like
A0A0N7KJ81, A0A0P0UZP9, A0A0P0UZQ6, A0A0P0VMD3, A0A0P0VZ61, A0A0P0W9J2, A0A0P0XCE7, A3C7W7_ORYSJ, C7IZH2_ORYSJ, Q0DAY8_ORYSJ, Q0DK30_ORYSJ, Q0E103_ORYSJ, Q0IPY1_ORYSJ, Q0IUG3_ORYSJ, Q0JAL5_ORYSJ, Q0JRE3_ORYSJ, Q10HE8_ORYSJ, Q10ME5_ORYSJ, Q2QYP2_ORYSJ, Q5N9E6_ORYSJ, Q5WMQ1_ORYSJ, Q5ZE55_ORYSJ, Q67U58_ORYSJ, Q6ESL3_ORYSJ, BRXL1, R40G2, Q6Z861_ORYSJ, Q6ZA99_ORYSJ, Q6ZGS3_ORYSJ, Q7XQI2_ORYSJ, LTI6A -> Mixed, incl. Transcription factor SAC51-like, and Transcription factor LHW-like
A0A0P0UZP9, A0A0P0UZQ6, A0A0P0VMD3, A0A0P0VZ61, A0A0P0W9J2, A0A0P0XCE7, A3C7W7_ORYSJ, Q0DAY8_ORYSJ, Q0DK30_ORYSJ, Q0E103_ORYSJ, Q0IPY1_ORYSJ, Q0IUG3_ORYSJ, Q0JAL5_ORYSJ, Q0JRE3_ORYSJ, Q10HE8_ORYSJ, Q10ME5_ORYSJ, Q2QYP2_ORYSJ, Q5N9E6_ORYSJ, Q5WMQ1_ORYSJ, Q5ZE55_ORYSJ, Q6ESL3_ORYSJ, Q6Z861_ORYSJ, Q6ZA99_ORYSJ, Q6ZGS3_ORYSJ -> Mixed, incl. Transcription factor SAC51-like, and Transcription factor LHW-like
A0A0P0VZ61, A0A0P0W9J2, A0A0P0XCE7, Q0E103_ORYSJ, Q0IPY1_ORYSJ, Q0IUG3_ORYSJ, Q2QYP2_ORYSJ, Q5N9E6_ORYSJ, Q6ESL3_ORYSJ, Q6ZA99_ORYSJ -> Mixed, incl. Transcription factor LHW-like, and Transcription factor AIG1-like
Q0IPY1_ORYSJ, Q0IUG3_ORYSJ, Q5N9E6_ORYSJ, Q6ESL3_ORYSJ, Q6ZA99_ORYSJ -> Transcription factor LHW-like, and Transcription factor AIG1-like
A0A0P0UZP9, A0A0P0UZQ6, A0A0P0VMD3, Q0DAY8_ORYSJ, Q0DK30_ORYSJ, Q0JAL5_ORYSJ, Q0JRE3_ORYSJ, Q10HE8_ORYSJ, Q10ME5_ORYSJ, Q5ZE55_ORYSJ, Q6Z861_ORYSJ, Q6ZGS3_ORYSJ -> Mixed, incl. Transcription factor SAC51-like, and Transcription factor bHLH92/bHLH041-like
A0A0P0VMD3, Q0DAY8_ORYSJ, Q10HE8_ORYSJ, Q5ZE55_ORYSJ, Q6Z861_ORYSJ -> Transcription factor SAC51-like, and Basic helix-loop-helix leucine zipper transcription factor
A0A0N7KJ81, Q67U58_ORYSJ, BRXL1, Q7XQI2_ORYSJ, LTI6A -> Protein BREVIS RADIX-like, and Proteolipid membrane potential modulator
A0A0P0WIN2, A3B9M6_ORYSJ, Q0DZ09_ORYSJ, Q0E1I1_ORYSJ, Q10MM4_ORYSJ, Q2R678_ORYSJ, Q337D0_ORYSJ, Q69S88_ORYSJ, Q6AVF2_ORYSJ, Q6L5E9_ORYSJ, Q6Z6H6_ORYSJ, Q7XI42_ORYSJ, Q7XRF3_ORYSJ, Q8H050_ORYSJ, Q8LHQ4_ORYSJ, Q94CX7_ORYSJ, Q9S782_ORYSJ -> Protein of unknown function (DUF1645), and Protein of unknown function (DUF4057)
A0A0P0WIN2, A3B9M6_ORYSJ, Q0E1I1_ORYSJ, Q10MM4_ORYSJ, Q69S88_ORYSJ, Q6L5E9_ORYSJ, Q6Z6H6_ORYSJ, Q7XI42_ORYSJ, Q7XRF3_ORYSJ, Q8LHQ4_ORYSJ, Q94CX7_ORYSJ, Q9S782_ORYSJ -> Protein of unknown function (DUF1645), and Protein of unknown function (DUF4057)
A3B9M6_ORYSJ, Q0E1I1_ORYSJ, Q69S88_ORYSJ, Q6Z6H6_ORYSJ, Q7XI42_ORYSJ, Q7XRF3_ORYSJ -> Protein of unknown function (DUF4057), and Protein of unknown function (DUF1645)
Q10MM4_ORYSJ, Q6L5E9_ORYSJ, Q8LHQ4_ORYSJ, Q94CX7_ORYSJ, Q9S782_ORYSJ -> Protein of unknown function DUF1645, plant
Q0DZ09_ORYSJ, Q2R678_ORYSJ, Q337D0_ORYSJ, Q6AVF2_ORYSJ, Q8H050_ORYSJ -> Mixed, incl. Domain of unknown function DUF4057, and Domain at the C-termini of GCD6, eIF-2B epsilon, eIF-4 gamma and eIF-5
A0A0N7KEQ9, A0A0N7KH61, A0A0N7KJW0, A0A0N7KLU6, A0A0N7KSQ6, A0A0P0V734, A0A0P0VG37, A0A0P0W427, A0A0P0WG30, A0A0P0WG49, A0A0P0WUI3, A0A0P0WUP8, A0A0P0WUX5, A0A0P0WUZ9, A0A0P0WV01, A0A0P0WVT4, A0A0P0WVZ1, A0A0P0WW20, A0A0P0WW24, A0A0P0WW84, A0A0P0Y0R4, A0A0P0Y190, B7EHF3_ORYSJ, B9FNY9_ORYSJ, C7J5G8_ORYSJ, C7J9B3_ORYSJ, Q0D7L7_ORYSJ, Q0J688_ORYSJ, Q0J9G4_ORYSJ, Q10L33_ORYSJ, Q10Q85_ORYSJ, Q1EHT3_ORYSJ, Q33B97_ORYSJ, Q53L02_ORYSJ, Q53L31_ORYSJ, Q53L40_ORYSJ, Q53NP7_ORYSJ, Q5JKD5_ORYSJ, Q5VS68_ORYSJ, Q5Z496_ORYSJ, Q5Z4A0_ORYSJ, Q5Z8X3_ORYSJ, Q67VH4_ORYSJ, Q69UX7_ORYSJ, Q69XX7_ORYSJ, Q6K709_ORYSJ, Q6ZI02_ORYSJ, Q7EYF5_ORYSJ, Q7G754_ORYSJ, Q7XI35_ORYSJ, Q7XPF1_ORYSJ, Q7XPJ8_ORYSJ, Q8S5Q4_ORYSJ, P0480E02.32, Q9FW31_ORYSJ -> SAM dependent carboxyl methyltransferase, and AT-hook motif nuclear-localized protein 15-29
A0A0N7KEQ9, A0A0N7KH61, A0A0N7KJW0, A0A0N7KLU6, A0A0N7KSQ6, A0A0P0V734, A0A0P0VG37, A0A0P0W427, A0A0P0WG30, A0A0P0WG49, A0A0P0WUI3, A0A0P0WUP8, A0A0P0WUX5, A0A0P0WUZ9, A0A0P0WV01, A0A0P0WVT4, A0A0P0WVZ1, A0A0P0WW20, A0A0P0WW24, A0A0P0WW84, A0A0P0Y0R4, A0A0P0Y190, B7EHF3_ORYSJ, B9FNY9_ORYSJ, C7J5G8_ORYSJ, C7J9B3_ORYSJ, Q0J688_ORYSJ, Q0J9G4_ORYSJ, Q10L33_ORYSJ, Q10Q85_ORYSJ, Q33B97_ORYSJ, Q53L02_ORYSJ, Q53L31_ORYSJ, Q53L40_ORYSJ, Q53NP7_ORYSJ, Q5JKD5_ORYSJ, Q5Z496_ORYSJ, Q5Z4A0_ORYSJ, Q5Z8X3_ORYSJ, Q67VH4_ORYSJ, Q69UX7_ORYSJ, Q6ZI02_ORYSJ, Q7EYF5_ORYSJ, Q7G754_ORYSJ, Q7XI35_ORYSJ, Q7XPF1_ORYSJ, Q7XPJ8_ORYSJ, Q8S5Q4_ORYSJ, P0480E02.32, Q9FW31_ORYSJ -> SAM dependent carboxyl methyltransferase, and FR47-like protein
